Lipid metabolism > lipid degradation > sphingolipid degradation > sphingosine-1-phosphate lyase
Fragaria vesca, MapMan bin assignment (PLAZA 5.0)

Identifier: 5.7.5.4
Parent bin: Lipid metabolism > lipid degradation > sphingolipid degradation

Genes assigned to this bin (1):
- FvH4_4g23470
